Protoheme biosynthesis in Wenjunlia vitaminophila

Class: Porphyrin-containing compound metabolism. Proteins placed by automatic annotation (unreviewed entries).

Member: coproporphyrinogen III oxidase (coproporphyrin-forming) (EC 1.3.3.15). Genes: AQ490_00990 (A0A0T6M040)
  coproporphyrinogen III + 3 O2 = coproporphyrin III + 3 H2O2 [RHEA:43436]
Member: coproporphyrin ferrochelatase (EC 4.99.1.9). Genes: cpfC (AQ490_01335, A0A0T6LZ05)
  Fe-coproporphyrin III + 2 H(+) = coproporphyrin III + Fe(2+) [RHEA:49572]
